# Carbohydrate metabolism > nucleotide sugar biosynthesis > UDP-L-arabinose biosynthesis > salvage biosynthesis

Organism: Malus domestica
Source: MapMan bin assignment (PLAZA 5.0)

Carbohydrate metabolism > nucleotide sugar biosynthesis > UDP-L-arabinose biosynthesis > salvage biosynthesis > L-arabinose kinase (2):
- MD08G1124400
- MD15G1103100

Identifier: 3.13.7.2
Parent bin: Carbohydrate metabolism > nucleotide sugar biosynthesis > UDP-L-arabinose biosynthesis
Child terms with annotated genes: Carbohydrate metabolism > nucleotide sugar biosynthesis > UDP-L-arabinose biosynthesis > salvage biosynthesis > L-arabinose kinase (2)
